Organism: Photobacterium frigidiphilum. Proteins placed by automatic annotation (unreviewed entries).

Member: N-acetylmuramic acid 6-phosphate etherase (EC 4.2.1.126). Genes: murQ (C9J12_04240, A0A2T3JNC4)
  N-acetyl-D-muramate 6-phosphate + H2O = N-acetyl-D-glucosamine 6-phosphate + (R)-lactate [RHEA:26410]

Pathway: N-acetylmuramate degradation (amino-sugar metabolism) in Photobacterium frigidiphilum.
